Tyrosine metabolism - Pseudomonas kurunegalensis
KEGG pathway pkk00350
Organism: Pseudomonas kurunegalensis (Prokaryotes > Bacteria > other Gammaproteobacteria > Pseudomonas)
Projected from a reference pathway through KEGG orthologs, so not all of it need apply to this organism.
Class: Metabolism > Amino acid metabolism

[Tyrosine degradation, tyrosine => homogentisate (module M00044, complete in this genome)]
1. L-Tyrosine <=> 3-(4-Hydroxyphenyl)pyruvate. L-Tyrosine + 2-Oxoglutarate <=> 3-(4-Hydroxyphenyl)pyruvate + L-Glutamate (R00734, EC 2.6.1.1, 2.6.1.57, 2.6.1.9). Catalysed by aspartate aminotransferase: QQ992_12890, QQ992_14555, QQ992_15870; histidinol-phosphate aminotransferase: hisC (QQ992_05105), QQ992_19455; aromatic-amino-acid transaminase: QQ992_07800, QQ992_11255, QQ992_12800, QQ992_17740.
2. 3-(4-Hydroxyphenyl)pyruvate => Homogentisate. 3-(4-Hydroxyphenyl)pyruvate + Oxygen <=> Homogentisate + CO2 (R02521, EC 1.13.11.27). Catalysed by 4-hydroxyphenylpyruvate dioxygenase: hppD (QQ992_12140).
3. Homogentisate => 4-Maleylacetoacetate. Homogentisate + Oxygen <=> 4-Maleylacetoacetate (R02519, EC 1.13.11.5). Catalysed by homogentisate 1,2-dioxygenase: hmgA (QQ992_23820).
4. 4-Maleylacetoacetate <=> 4-Fumarylacetoacetate (R03181, EC 5.2.1.2). Catalysed by maleylacetoacetate isomerase: maiA (QQ992_14055), maiA (QQ992_23810).
5. 4-Fumarylacetoacetate => Acetoacetate + Fumarate. Acetoacetate + Fumarate <=> 4-Fumarylacetoacetate + H2O (R01364, EC 3.7.1.2). Catalysed by fumarylacetoacetase: fahA (QQ992_23815).

[Homoprotocatechuate degradation, homoprotocatechuate => 2-oxohept-3-enedioate (module M00533, complete in this genome)]
1. 3,4-Dihydroxyphenylacetate <=> 2-Hydroxy-5-carboxymethylmuconate semialdehyde. 3,4-Dihydroxyphenylacetate + Oxygen <=> 2-Hydroxy-5-carboxymethylmuconate semialdehyde (R03303, EC 1.13.11.15). Catalysed by 3,4-dihydroxyphenylacetate 2,3-dioxygenase: hpaD (QQ992_12755), hpaD (QQ992_17465), hpaD (QQ992_17620).
2. 2-Hydroxy-5-carboxymethylmuconate semialdehyde <=> 5-Carboxymethyl-2-hydroxymuconate. 2-Hydroxy-5-carboxymethylmuconate semialdehyde + NAD+ + H2O <=> 5-Carboxymethyl-2-hydroxymuconate + NADH + H+ (R04418, EC 1.2.1.60). Catalysed by 5-carboxymethyl-2-hydroxymuconic-semialdehyde dehydrogenase: hpaE (QQ992_12760), hpaE (QQ992_17460), hpaE (QQ992_17615).
3. 5-Carboxymethyl-2-hydroxymuconate <=> 5-Carboxy-2-oxohept-3-enedioate (R04379, EC 5.3.3.10). Catalysed by 5-carboxymethyl-2-hydroxymuconate isomerase: QQ992_12750, QQ992_17470, QQ992_17625.
4. 5-Carboxy-2-oxohept-3-enedioate => 2-Hydroxyhepta-2,4-dienedioate. 5-Carboxy-2-oxohept-3-enedioate <=> 2-Hydroxyhepta-2,4-dienedioate + CO2 (R04380, EC 4.1.1.68). Catalysed by 5-oxopent-3-ene-1,2,5-tricarboxylate decarboxylase / 2-hydroxyhepta-2,4-diene-1,7-dioate isomerase: QQ992_12765, QQ992_12770, QQ992_17450, QQ992_17455, QQ992_17605, QQ992_17610.
5. 2-Hydroxyhepta-2,4-dienedioate <=> 2-Oxohept-3-enedioate. 2-Oxohept-3-enedioate <=> 2-Hydroxyhepta-2,4-dienedioate (R04134, EC 5.3.3.-). Catalysed by 5-oxopent-3-ene-1,2,5-tricarboxylate decarboxylase / 2-hydroxyhepta-2,4-diene-1,7-dioate isomerase: QQ992_12765, QQ992_12770, QQ992_17450, QQ992_17455, QQ992_17605, QQ992_17610.

[Further reactions]
  3,4-Dihydroxy-L-phenylalanine => Dopamine. 3,4-Dihydroxy-L-phenylalanine <=> Dopamine + CO2 (R02080, EC 4.1.1.28). Catalysed by aromatic-L-amino-acid/L-tryptophan decarboxylase: QQ992_16400.
  3,4-Dihydroxyphenylacetaldehyde => 3,4-Dihydroxyphenylacetate. 3,4-Dihydroxyphenylacetaldehyde + NAD+ + H2O <=> 3,4-Dihydroxyphenylacetate + NADH + H+ (R03300, EC 1.2.1.39). Catalysed by phenylacetaldehyde dehydrogenase: QQ992_12000, QQ992_17690.
  L-Tyrosine => Tyramine. L-Tyrosine <=> Tyramine + CO2 (R00736, EC 4.1.1.28). Catalysed by aromatic-L-amino-acid/L-tryptophan decarboxylase: QQ992_16400.
  Tyramine => 4-Hydroxyphenylacetaldehyde. Tyramine + H2O + Oxygen <=> 4-Hydroxyphenylacetaldehyde + Ammonia + Hydrogen peroxide (R02382, EC 1.4.3.4, 1.4.3.-). Catalysed by monoamine oxidase: QQ992_15045, QQ992_25855; tyramine oxidase subunit B: QQ992_17705.
  4-Hydroxyphenylacetaldehyde <=> 4-Hydroxyphenylacetate. 4-Hydroxyphenylacetaldehyde + NAD+ + H2O <=> 4-Hydroxyphenylacetate + NADH + H+ (R02695, EC 1.2.1.39). Catalysed by phenylacetaldehyde dehydrogenase: QQ992_12000, QQ992_17690.
  2,5-Dihydroxybenzoate => Maleylpyruvate. 2,5-Dihydroxybenzoate + Oxygen <=> Maleylpyruvate (R02656, EC 1.13.11.4). Catalysed by gentisate 1,2-dioxygenase: gtdA (QQ992_14070).
  3-Fumarylpyruvate => Pyruvate + Fumarate. 3-Fumarylpyruvate + H2O <=> Fumarate + Pyruvate (R01085, EC 3.7.1.20). Catalysed by fumarylpyruvate hydrolase: QQ992_14065.
  4-Hydroxyphenylacetate => 3,4-Dihydroxyphenylacetate. 4-Hydroxyphenylacetate + Oxygen + NADH + H+ <=> 3,4-Dihydroxyphenylacetate + NAD+ + H2O (R02698, EC 1.14.14.9). Catalysed by 4-hydroxyphenylacetate 3-hydroxylase, reductase component: QQ992_17490, QQ992_17650; 4-hydroxyphenylacetate 3-monooxygenase: QQ992_17495, QQ992_17655.
  4-Hydroxyphenylacetaldehyde => 4-Hydroxyphenylethanol. 4-Hydroxyphenylethanol + NAD+ <=> 4-Hydroxyphenylacetaldehyde + NADH + H+ (R04304, EC 1.1.1.90). Catalysed by aryl-alcohol dehydrogenase: QQ992_15790.
  2-Hydroxyhepta-2,4-dienedioate => 2,4-Dihydroxyhept-2-enedioate. 2-Hydroxyhepta-2,4-dienedioate + H2O <=> 2,4-Dihydroxyhept-2-enedioate (R06897, EC 4.2.1.-). Catalysed by 2-oxo-hept-3-ene-1,7-dioate hydratase: hpaH (QQ992_12745), hpaH (QQ992_17475), hpaH (QQ992_17635).
  2,4-Dihydroxyhept-2-enedioate => Succinate semialdehyde. Succinate semialdehyde + Pyruvate <=> 2,4-Dihydroxyhept-2-enedioate (R01647, EC 4.1.2.52). Catalysed by 4-hydroxy-2-oxoheptanedioate aldolase: hpaI (QQ992_12740), hpaI (QQ992_17480), hpaI (QQ992_17640).
  Succinate semialdehyde => Succinate. Succinate semialdehyde + NAD+ + H2O <=> Succinate + NADH + H+ (R00713, EC 1.2.1.16). Catalysed by succinate-semialdehyde dehydrogenase / glutarate-semialdehyde dehydrogenase: gabD (QQ992_00900), QQ992_15850.
  Succinate semialdehyde => Succinate. Succinate semialdehyde + NADP+ + H2O <=> Succinate + NADPH + H+ (R00714, EC 1.2.1.16, 1.2.1.79). Catalysed by succinate-semialdehyde dehydrogenase / glutarate-semialdehyde dehydrogenase: gabD, QQ992_15850.
  2-Oxohept-3-enedioate => 2,4-Dihydroxyhept-2-enedioate. 2-Oxohept-3-enedioate + H2O <=> 2,4-Dihydroxyhept-2-enedioate (R04132, EC 4.2.1.-). Catalysed by 2-oxo-hept-3-ene-1,7-dioate hydratase: hpaH.
  Dopamine => 3,4-Dihydroxyphenylacetaldehyde. Dopamine + H2O + Oxygen <=> 3,4-Dihydroxyphenylacetaldehyde + Ammonia + Hydrogen peroxide (R04300, EC 1.4.3.4, 1.4.3.-). Catalysed by monoamine oxidase: QQ992_15045, QQ992_25855; tyramine oxidase subunit B: QQ992_17705.
  3-Methoxytyramine => 3-Methoxy-4-hydroxyphenylacetaldehyde. 3-Methoxytyramine + H2O + Oxygen <=> 3-Methoxy-4-hydroxyphenylacetaldehyde + Hydrogen peroxide + Ammonia (R04890, EC 1.4.3.4). Catalysed by monoamine oxidase: QQ992_15045, QQ992_25855.
  L-Noradrenaline => 3,4-Dihydroxymandelaldehyde. L-Noradrenaline + H2O + Oxygen <=> 3,4-Dihydroxymandelaldehyde + Ammonia + Hydrogen peroxide (R02532, EC 1.4.3.4). Catalysed by monoamine oxidase: QQ992_15045, QQ992_25855.
  L-Normetanephrine => 3-Methoxy-4-hydroxyphenylglycolaldehyde. L-Normetanephrine + H2O + Oxygen <=> 3-Methoxy-4-hydroxyphenylglycolaldehyde + Ammonia + Hydrogen peroxide (R04893, EC 1.4.3.4). Catalysed by monoamine oxidase: QQ992_15045, QQ992_25855.
  L-Adrenaline => 3,4-Dihydroxymandelaldehyde. L-Adrenaline + H2O + Oxygen <=> 3,4-Dihydroxymandelaldehyde + Methylamine + Hydrogen peroxide (R02919, EC 1.4.3.4). Catalysed by monoamine oxidase: QQ992_15045, QQ992_25855.
  L-Metanephrine => 3-Methoxy-4-hydroxyphenylglycolaldehyde. L-Metanephrine + H2O + Oxygen <=> 3-Methoxy-4-hydroxyphenylglycolaldehyde + Hydrogen peroxide + Methylamine (R04894, EC 1.4.3.4). Catalysed by monoamine oxidase: QQ992_15045, QQ992_25855.
  3,4-Dihydroxyphenylethyleneglycol <=> 3,4-Dihydroxymandelaldehyde. 3,4-Dihydroxyphenylethyleneglycol + NAD+ <=> 3,4-Dihydroxymandelaldehyde + NADH + H+ (R04880, EC 1.1.1.1). Catalysed by S-(hydroxymethyl)glutathione dehydrogenase / alcohol dehydrogenase: QQ992_06165; alcohol dehydrogenase, propanol-preferring: adhP (QQ992_17930).

[Modules complete in this genome]
  Tyrosine degradation, tyrosine => homogentisate (M00044)
  Homoprotocatechuate degradation, homoprotocatechuate => 2-oxohept-3-enedioate (M00533)
